Organism: Thermus thermophilus HB8. Proteins placed by automatic annotation (unreviewed entries).

Sub-pathway: L-glutamate from L-proline
Step 1 of 2: proline dehydrogenase (EC 1.5.5.2). Genes: TTHA1579 (Q5SI01)
  L-proline + a quinone = (S)-1-pyrroline-5-carboxylate + a quinol + H(+) [RHEA:23784]

Pathway: L-proline degradation into L-glutamate (amino-acid degradation) in Thermus thermophilus HB8.
